# Glycolysis / Gluconeogenesis - Haemaphysalis longicornis (longhorned tick)
KEGG pathway hlg00010
Organism: Haemaphysalis longicornis (longhorned tick) (Eukaryotes > Animals > other Arthropods > Chelicerates)
Derived from the reference map by orthology, which does not show that the pathway is active here.
Only part of this genome's gene assignments is listed here.
Class: Metabolism > Carbohydrate metabolism

Reactions
* alpha-D-Glucose => alpha-D-Glucose 6-phosphate. ATP + alpha-D-Glucose <=> ADP + alpha-D-Glucose 6-phosphate (R01786, EC 2.7.1.1). Catalysed by hexokinase: Hex-a (144156116).
* Glycerone phosphate <=> D-Glyceraldehyde 3-phosphate. D-Glyceraldehyde 3-phosphate <=> Glycerone phosphate (R01015, EC 5.3.1.1). Catalysed by triosephosphate isomerase (TIM): Tpi (144144362).
* Phosphoenolpyruvate => Pyruvate. ATP + Pyruvate <=> ADP + Phosphoenolpyruvate (R00200, EC 2.7.1.40). Catalysed by pyruvate kinase: 144178461.
* Enzyme N6-(dihydrolipoyl)lysine <=> Enzyme N6-(lipoyl)lysine. Enzyme N6-(dihydrolipoyl)lysine + NAD+ <=> Enzyme N6-(lipoyl)lysine + NADH + H+ (R07618, EC 1.8.1.4). Catalysed by dihydrolipoyl dehydrogenase: 144151586.
* beta-D-Glucose => beta-D-Glucose 6-phosphate. ATP + beta-D-Glucose <=> ADP + beta-D-Glucose 6-phosphate (R01600, EC 2.7.1.1). Catalysed by hexokinase: Hex-a.
* Acetate => Acetyl-CoA. ATP + Acetate + CoA <=> AMP + Diphosphate + Acetyl-CoA (R00235, EC 6.2.1.1). Catalysed by acetyl-CoA synthetase: Accoas (144159242), 144170361.
